L-isoleucine biosynthesis in Advenella kashmirensis WT001

Class: Amino-acid biosynthesis. Proteins placed by automatic annotation (unreviewed entries).

Sub-pathway: 2-oxobutanoate from L-threonine
Step 1 of 1: threonine ammonia-lyase (EC 4.3.1.19). Genes: ilvA (TKWG_03620, I3U8G9)
  L-threonine = 2-oxobutanoate + NH4(+) [RHEA:22108]

Sub-pathway: L-isoleucine from 2-oxobutanoate
Step 1 of 4: acetolactate synthase (EC 2.2.1.6). Genes: TKWG_01975 (I3U7Q7), ilvH (TKWG_17600, I3UEI3)
  2 pyruvate + H(+) = (2S)-2-acetolactate + CO2 [RHEA:25249]
Step 2 of 4: ketol-acid reductoisomerase (NADP(+)) (EC 1.1.1.86); ketol-acid reductoisomerase [NAD(P)(+)] (EC 1.1.1.383). Genes: TKWG_17590 (I3UEI1)
  (2R)-2,3-dihydroxy-3-methylbutanoate + NADP(+) = (2S)-2-acetolactate + NADPH + H(+) [RHEA:22068]
Step 3 of 4: dihydroxy-acid dehydratase (EC 4.2.1.9). Genes: ilvD (TKWG_05990, I3U9H3), ilvD (TKWG_19895, I3UFH1)
  (2R)-2,3-dihydroxy-3-methylbutanoate = 3-methyl-2-oxobutanoate + H2O [RHEA:24809]
  (2R,3R)-2,3-dihydroxy-3-methylpentanoate = (S)-3-methyl-2-oxopentanoate + H2O [RHEA:27694]
